Organism: Lotus japonicus
Source: MapMan bin assignment (PLAZA 5.0)

Genes assigned to this bin (3):
- Lj3g0014709
- LjContig00081g0004985
- Lj1g0005602

MapMan bin: RNA biosynthesis > RNA polymerase I-dependent transcription > transcription termination factor (TTF1)
Identifier: 15.2.6
Parent bin: RNA biosynthesis > RNA polymerase I-dependent transcription
